Coenzyme F420 biosynthesis in Serinicoccus hydrothermalis

Class: Cofactor biosynthesis. Proteins placed by automatic annotation (unreviewed entries).

Member: phosphoenolpyruvate guanylyltransferase (EC 2.7.7.105). Genes: fbiD (SGUI_3236, A0A1B1NGT3)
  phosphoenolpyruvate + GTP + H(+) = enolpyruvoyl-2-diphospho-5'-guanosine + diphosphate [RHEA:30519]
